Organism: Quercus lobata
Source: MapMan bin assignment (PLAZA 5.0)

Subgroup 1 (36):
ASG5 KIN3 LOC115952995 LOC115953153 LOC115953456 LOC115953583 LOC115955027 LOC115955811 LOC115957850 LOC115962220 LOC115968205 LOC115970927 LOC115971121 LOC115974643 LOC115976815 LOC115976844 LOC115977099 LOC115978296 LOC115982868 LOC115982870 LOC115982898 LOC115983485 LOC115986827 LOC115988586 LOC115991806
LOC115991826 LOC115994580 LOC115994784 PBS1 QL01p031869 QL01p049823 QL02p070565 QL06p052859 QL07p030393 QL07p030752 RIPK

Subgroup 2 (1):
- LOC115982696 (Protein kinase superfamily protein)

MapMan bin: Protein modification > phosphorylation > TKL protein kinase superfamily > RLCK-VII receptor-like protein kinase families
Identifier: 18.4.1.37
Parent bin: Protein modification > phosphorylation > TKL protein kinase superfamily
Child terms with annotated genes: Protein modification > phosphorylation > TKL protein kinase superfamily > RLCK-VII receptor-like protein kinase families > receptor-like protein kinase (RLCK-VIIa) (36); Protein modification > phosphorylation > TKL protein kinase superfamily > RLCK-VII receptor-like protein kinase families > receptor-like protein kinase (RLCK-VIIb) (1)
